DTDP-L-rhamnose biosynthesis in Hartmannibacter diazotrophicus

Class: Carbohydrate biosynthesis. Proteins placed by automatic annotation (unreviewed entries).

Member: dTDP-4-dehydrorhamnose 3,5-epimerase (EC 5.1.3.13). Genes: rfbC_1 (HDIA_0886, A0A2C9D225), rfbC_2 (HDIA_4452, A0A2C9DCN1)
  dTDP-4-dehydro-6-deoxy-alpha-D-glucose = dTDP-4-dehydro-beta-L-rhamnose [RHEA:16969]
Member: dTDP-4-dehydrorhamnose reductase (EC 1.1.1.133). Genes: rfbD (HDIA_4450, A0A2C9DE01)
  dTDP-beta-L-rhamnose + NADP(+) = dTDP-4-dehydro-beta-L-rhamnose + NADPH + H(+) [RHEA:21796]
